EIF5A hypusination in Rhizoclosmatium globosum

Class: Protein modification. Proteins placed by automatic annotation (unreviewed entries).

Member: deoxyhypusine monooxygenase (EC 1.14.99.29). Genes: LIA1 (BCR33DRAFT_758321, A0A1Y2C759)
  [eIF5A protein]-deoxyhypusine + AH2 + O2 = [eIF5A protein]-hypusine + A + H2O [RHEA:14101]
